One subsystem of EMBL GEMs Oceanobacillus oncorhynchi Oc5, a genome-scale metabolic model of Oceanobacillus oncorhynchi Oc5: 3 reactions and 1 gene.
The model file names no subsystems; reactions are grouped by the subsystem or pathway that their identifiers have in BiGG, VMH, KEGG or MetaCyc, so a group may be only a fragment of its pathway.

reaction | equation | compartment | EC | gene rule | PMID
Galactose 1 phosphate uridylyltransferase | Alpha-D-Galactose 1-phosphate + H+ + UTP <-> Diphosphate + UDPgalactose | cytosol | 2.7.7.64 | WP_042531636.1 | -
Beta-glucuronidase (tryptophanyl) | H2O + Tryptophanyl-beta-D-glucuronide -> D-Glucuronate + H+ + L-Tryptophan | cytosol | - | - | -
Glucuronosyltransferase (tryptophanyl) | L-Tryptophan + UDP-D-glucuronate <-> UDP + Tryptophanyl-beta-D-glucuronide | cytosol | - | - | -

Subsystem: Galactose metabolism